Tetrahydrofolate biosynthesis in Corynebacterium hindlerae

Class: Cofactor biosynthesis. Proteins placed by automatic annotation (unreviewed entries).

Sub-pathway: 2-amino-4-hydroxy-6-hydroxymethyl-7,8-dihydropteridine diphosphate from 7,8-dihydroneopterin triphosphate
Step 3 of 4: dihydroneopterin aldolase (EC 4.1.2.25); 7,8-dihydroneopterin oxygenase (EC 1.13.11.81). Genes: folB (HW450_09450, A0A7G5FD91)
  7,8-dihydroneopterin = 6-hydroxymethyl-7,8-dihydropterin + glycolaldehyde [RHEA:10540]
  7,8-dihydroneopterin + O2 = 7,8-dihydroxanthopterin + glycolaldehyde + formate + H(+) [RHEA:45332]
Step 4 of 4: 2-amino-4-hydroxy-6-hydroxymethyldihydropteridine diphosphokinase (EC 2.7.6.3). Genes: folK (HW450_09455, A0A7G5FD92)
  6-hydroxymethyl-7,8-dihydropterin + ATP = (7,8-dihydropterin-6-yl)methyl diphosphate + AMP + H(+) [RHEA:11412]

Sub-pathway: 7,8-dihydrofolate from 2-amino-4-hydroxy-6-hydroxymethyl-7,8-dihydropteridine diphosphate and 4-aminobenzoate
Step 1 of 2: dihydropteroate synthase (EC 2.5.1.15). Genes: folP (HW450_09445, A0A7G5FD90)
  (7,8-dihydropterin-6-yl)methyl diphosphate + 4-aminobenzoate = 7,8-dihydropteroate + diphosphate [RHEA:19949]

Not placed at a step:
Other members. Genes: folP (HW450_02625, A0A7G5FGB5), HW450_03585 (A0A7G5FGT8)
